Organism: Longispora fulva. Proteins placed by automatic annotation (unreviewed entries).

Member. Genes: IW245_001666 (A0A8J7GFA3)
  C-terminal L-cysteinyl-[HypE protein] + carbamoyl phosphate + ATP + H2O = C-terminal S-carboxamide-L-cysteinyl-[HypE protein] + AMP + phosphate + diphosphate + H(+) [RHEA:55636]

Pathway: [NiFe] hydrogenase maturation (protein modification) in Longispora fulva.
